EIF5A hypusination in Microcaecilia unicolor

Class: Protein modification. Proteins placed by automatic annotation (unreviewed entries).

Member: deoxyhypusine monooxygenase (EC 1.14.99.29). Genes: DOHH (A0A6P7ZF95)
  [eIF5A protein]-deoxyhypusine + AH2 + O2 = [eIF5A protein]-hypusine + A + H2O [RHEA:14101]
